MapMan bin: Cytoskeleton organisation > microtubular network > Kinesin microtubule-based motor protein activities > motor protein (Kinesin-12)
Species: Gossypium hirsutum
Database: MapMan bin assignment (PLAZA 5.0)
Identifier: 20.1.3.10
Parent bin: Cytoskeleton organisation > microtubular network > Kinesin microtubule-based motor protein activities

Genes assigned to this bin (12):
Gohir.A03G190800, Gohir.A05G077400, Gohir.A05G327500, Gohir.A09G067100, Gohir.A10G131200, Gohir.A13G135300, Gohir.D02G211800, Gohir.D05G080200, Gohir.D05G327700, Gohir.D09G066700, Gohir.D10G135500, Gohir.D13G139800
